Path2Models BMID000000141392: Caprolactam degradation
Organism: Trichoplax adhaerens
2 reactions and 3 genes.
The model assigns no subsystems; reactions are grouped by the KEGG pathway of their KEGG reaction, so a group may be only a fragment of its pathway. Arrows are two-way because the pipeline did not curate directions.

reaction | equation | compartment | EC | gene rule | PMID
MNXR60329_i: (3S)-3-hydroxyacyl-CoA hydro-lyase | H2O + 2,3-didehydroadipoyl-CoA <=> 3-hydroxyadipyl-CoA | intracellular | 4.2.1.17 | TRIADDRAFT_52223 or TRIADDRAFT_58079 or TRIADDRAFT_63801 | -
MNXR60328_i: (S)-3-hydroxyacyl-CoA:NAD+ oxidoreductase | H(+) + NADH(2-) + 3-oxoadipyl-CoA(5-) <=> 3-hydroxyadipyl-CoA + NAD(+) | intracellular | 1.1.1.157, 1.1.1.35 | TRIADDRAFT_63801 | -